Methionine biosynthesis in Thermoflexus hugenholtzii

Genome GCF_018771565.1 (Chloroflexota); 5 of 10 orthologous groups present.

- ThrA, Homoserine dehydrogenase (COG0460; EC 1.1.1.3): KNN16_RS02450 (WP_303898532.1, 347 aa)
- MetC, Cystathionine gamma-synthase (COG0626; EC 2.5.1.48): KNN16_RS03285 (WP_299282456.1, 409 aa), KNN16_RS11250 (WP_303896998.1, 376 aa)
- MetE, Methionine synthase II (cobalamin-independent) (COG0620; EC 2.1.1.14): KNN16_RS10615 (WP_299285051.1, 393 aa), KNN16_RS10950 (WP_303896924.1, 741 aa)
- MetH1, Methionine synthase I (cobalamin-dependent), methyltransferase domain (COG0646; EC 2.1.1.13): KNN16_RS13835 (WP_303897668.1, 656 aa)
- MetK2, Archaeal S-adenosylmethionine synthetase (COG1812; EC 2.5.1.6): KNN16_RS14610 (WP_299283573.1, 396 aa)
Not found in this genome: MetA (COG1897), MET2 (COG2021), MET17 (COG2873), MetH2 (COG1410), MetK (COG0192)
